Glycolysis in Tuwongella immobilis

Class: Carbohydrate degradation. Proteins placed by automatic annotation (unreviewed entries).

Sub-pathway: D-glyceraldehyde 3-phosphate and glycerone phosphate from D-glucose
Step 2 of 4: glucose-6-phosphate isomerase (EC 5.3.1.9). Genes: pgi (GMBLW1_30720, A0A6C2YH84), pgi (GMBLW1_23610, A0A6C2YK44)
  alpha-D-glucose 6-phosphate = beta-D-fructose 6-phosphate [RHEA:11816]
Step 3 of 4: diphosphate--fructose-6-phosphate 1-phosphotransferase (EC 2.7.1.90). Genes: pfp (GMBLW1_41550, A0A6C2YTI1)
  beta-D-fructose 6-phosphate + diphosphate = beta-D-fructose 1,6-bisphosphate + phosphate + H(+) [RHEA:13613]
Step 3 of 4: 6-phosphofructokinase (EC 2.7.1.11). Genes: GMBLW1_50070 (A0A6C2YRT3)
  beta-D-fructose 6-phosphate + ATP = beta-D-fructose 1,6-bisphosphate + ADP + H(+) [RHEA:16109]

Sub-pathway: D-glyceraldehyde 3-phosphate from glycerone phosphate
Step 1 of 1: triose-phosphate isomerase (EC 5.3.1.1). Genes: tpiA (GMBLW1_50110, A0A6C2YTG9)
  D-glyceraldehyde 3-phosphate = dihydroxyacetone phosphate [RHEA:18585]

Sub-pathway: pyruvate from D-glyceraldehyde 3-phosphate
Step 2 of 5: phosphoglycerate kinase (EC 2.7.2.3). Genes: pgk (GMBLW1_19890, A0A6C2YKZ4)
  (2R)-3-phosphoglycerate + ATP = (2R)-3-phospho-glyceroyl phosphate + ADP [RHEA:14801]
Step 3 of 5: phosphoglycerate mutase (2,3-diphosphoglycerate-dependent) (EC 5.4.2.11); phosphoglycerate mutase (2,3-diphosphoglycerate-independent) (EC 5.4.2.12). Genes: gpmA (GMBLW1_48200, A0A6C2YTC2)
  (2R)-2-phosphoglycerate = (2R)-3-phosphoglycerate [RHEA:15901]
Step 4 of 5: phosphopyruvate hydratase (EC 4.2.1.11). Genes: eno (GMBLW1_09520, A0A6C2YN25)
  (2R)-2-phosphoglycerate = phosphoenolpyruvate + H2O [RHEA:10164]
Step 5 of 5: pyruvate kinase (EC 2.7.1.40). Genes: GMBLW1_37160 (A0A6C2YVT2)
  pyruvate + ATP = phosphoenolpyruvate + ADP + H(+) [RHEA:18157]
